MapMan bin: Carbohydrate metabolism > sucrose metabolism > triose-phosphate translocation > triose phosphate:phosphate translocator
Species: Marchantia polymorpha
Database: MapMan bin assignment (PLAZA 5.0)
Identifier: 3.1.1.1
Parent bin: Carbohydrate metabolism > sucrose metabolism > triose-phosphate translocation

Genes assigned to this bin (1):
- Mapoly0014s0030
